One subsystem of Path2Models BMID000000140997, a genome-scale metabolic model of Accumulibacter phosphatis (strain UW-1): 18 reactions and 29 genes.
The model assigns no subsystems; reactions are grouped by the KEGG pathway of their KEGG reaction, so a group may be only a fragment of its pathway. Arrows are two-way because the pipeline did not curate directions.

1. D-fructose-1,6-bisphosphate D-glyceraldehyde-3-phosphate-lyase (glycerone-phosphate-forming), EC 4.1.2.13
   D-fructofuranose 1,6-bisphosphate(4-) <=> D-glyceraldehyde 3-phosphate + glycerone phosphate  (intracellular)
   Genes: CAP2UW1_0820 or CAP2UW1_3196 or MetaCyc_GHXL_829_MONOMER or MetaCyc_GHXL_3226_MONOMER

2. Sedoheptulose-7-phosphate:D-glyceraldehyde-3-phosphate glycolaldehyde transferase, EC 2.2.1.1
   sedoheptulose 7-phosphate(2-) + D-glyceraldehyde 3-phosphate <=> D-xylulose 5-phosphate(2-) + D-ribose 5-phosphate  (intracellular)
   Genes: CAP2UW1_0823 or CAP2UW1_0959 or MetaCyc_GHXL_832_MONOMER or MetaCyc_GHXL_967_MONOMER

3. ATP:D-ribose-5-phosphate diphosphotransferase, EC 2.7.6.1
   H(+) + AMP + 5-phosphoribosyl diphosphate <=> ATP + D-ribose 5-phosphate  (intracellular)
   Genes: CAP2UW1_2734 or MetaCyc_GHXL_2761_MONOMER

4. D-ribose-5-phosphate aldose-ketose-isomerase, EC 5.3.1.20, 5.3.1.6
   D-ribulose 5-phosphate(2-) <=> D-ribose 5-phosphate  (intracellular)
   Genes: CAP2UW1_4017 or MetaCyc_GHXL_4059_MONOMER

5. D-Ribose 1,5-phosphomutase, EC 5.4.2.2, 5.4.2.7
   alpha-D-ribose 1-phosphate(2-) <=> D-ribose 5-phosphate  (intracellular)
   Genes: CAP2UW1_2125 or CAP2UW1_2943

6. D-Ribulose-5-phosphate 3-epimerase, EC 5.1.3.1
   D-xylulose 5-phosphate(2-) <=> D-ribulose 5-phosphate(2-)  (intracellular)
   Genes: CAP2UW1_1173 or MetaCyc_GHXL_1181_MONOMER

7. 6-phospho-D-gluconate:NADP+ 2-oxidoreductase (decarboxylating), EC 1.1.1.-, 1.1.1.44
   CO(2) + D-ribulose 5-phosphate(2-) + NADPH <=> 6-phosphonatooxy-D-gluconate + NADP(+)  (intracellular)
   Genes: CAP2UW1_2361 or MetaCyc_GHXL_2385_MONOMER

8. D-glyceraldehyde 3-phosphate:NADP+ oxidoreductase, EC 1.2.1.9
   H2O + NADP(+) + D-glyceraldehyde 3-phosphate <=> 2 H(+) + 3-phospho-D-glycerate + NADPH  (intracellular)
   Genes: CAP2UW1_0307 or MetaCyc_GHXL_831_MONOMER

9. D-Fructose 6-phosphate:D-glyceraldehyde-3-phosphate glycolaldehyde transferase, EC 2.2.1.1
   D-xylulose 5-phosphate(2-) + D-erythrose 4-phosphate(2-) <=> D-glyceraldehyde 3-phosphate + beta-D-fructofuranose 6-phosphate(2-)  (intracellular)
   Genes: CAP2UW1_0823 or CAP2UW1_0959 or MetaCyc_GHXL_832_MONOMER or MetaCyc_GHXL_967_MONOMER

10. sedoheptulose-7-phosphate:D-glyceraldehyde-3-phosphate glyceronetransferase, EC 2.2.1.2
   D-erythrose 4-phosphate(2-) + beta-D-fructofuranose 6-phosphate(2-) <=> sedoheptulose 7-phosphate(2-) + D-glyceraldehyde 3-phosphate  (intracellular)

11. ATP:D-fructose-6-phosphate 1-phosphotransferase, EC 2.7.1.11
   H(+) + D-fructofuranose 1,6-bisphosphate(4-) + ADP <=> ATP + beta-D-fructofuranose 6-phosphate(2-)  (intracellular)
   Genes: CAP2UW1_0237 or CAP2UW1_0957 or CAP2UW1_3072 or MetaCyc_GHXL_240_MONOMER

12. D-Fructose-1,6-bisphosphate 1-phosphohydrolase, EC 3.1.3.11
   H2O + D-fructofuranose 1,6-bisphosphate(4-) <=> beta-D-fructofuranose 6-phosphate(2-) + phosphate  (intracellular)
   Genes: CAP2UW1_0957 or CAP2UW1_3072 or CAP2UW1_0237 or MetaCyc_GHXL_965_MONOMER or MetaCyc_GHXL_3100_MONOMER

13. alpha-D-Glucose 6-phosphate ketol-isomerase, EC 5.3.1.9
   beta-D-fructofuranose 6-phosphate(2-) <=> alpha-D-glucose 6-phosphate(2-)  (intracellular)
   Genes: CAP2UW1_2124 or MetaCyc_GHXL_2135_MONOMER

14. alpha-D-Glucose 6-phosphate ketol-isomerase, EC 5.1.3.15, 5.3.1.9
   alpha-D-glucose 6-phosphate(2-) <=> beta-D-glucose 6-phosphate(2-)  (intracellular)
   Genes: CAP2UW1_2124

15. ADP:D-fructose-6-phosphate 1-phosphotransferase, EC 2.7.1.146
   H(+) + AMP + D-fructofuranose 1,6-bisphosphate(4-) <=> ADP + beta-D-fructofuranose 6-phosphate(2-)  (intracellular)
   Genes: CAP2UW1_0237 or CAP2UW1_0957 or CAP2UW1_3072

16. ATP:(R)-glycerate 2-phosphotransferase, EC 2.7.1.165, 2.7.1.31
   H(+) + 2-phospho-D-glycerate + ADP <=> D-glycerate + ATP  (intracellular)
   Genes: MetaCyc_GHXL_2082_MONOMER

17. glyceraldehyde ferredoxin oxidoreductase, EC 1.2.7.5
   H(+) + reduced ferredoxin + D-glycerate <=> oxidized ferredoxin + H2O + D-glyceraldehyde  (intracellular)
   Genes: CAP2UW1_0307

18. D-Glucono-1,5-lactone lactonohydrolase, EC 3.1.1.17
   H2O + D-glucono-1,5-lactone <=> H(+) + D-gluconate  (intracellular)

Genes: CAP2UW1_0820, CAP2UW1_3196, MetaCyc_GHXL_829_MONOMER, MetaCyc_GHXL_3226_MONOMER, CAP2UW1_0237, CAP2UW1_0957, CAP2UW1_3072, MetaCyc_GHXL_240_MONOMER, MetaCyc_GHXL_965_MONOMER, MetaCyc_GHXL_3100_MONOMER, CAP2UW1_2124, MetaCyc_GHXL_2135_MONOMER, CAP2UW1_2734, MetaCyc_GHXL_2761_MONOMER, CAP2UW1_0823, CAP2UW1_0959, MetaCyc_GHXL_832_MONOMER, MetaCyc_GHXL_967_MONOMER, CAP2UW1_4017, MetaCyc_GHXL_4059_MONOMER, CAP2UW1_1173, MetaCyc_GHXL_1181_MONOMER, CAP2UW1_2361, MetaCyc_GHXL_2385_MONOMER, CAP2UW1_2125, CAP2UW1_2943, CAP2UW1_0307, MetaCyc_GHXL_831_MONOMER, MetaCyc_GHXL_2082_MONOMER

Subsystem: Pentose phosphate pathway